Fatty acid beta-oxidation in Isoptericola dokdonensis DS-3

Class: Lipid metabolism. Proteins placed by automatic annotation (unreviewed entries).

Member: 3-hydroxyacyl-CoA dehydrogenase (EC 1.1.1.35). Genes: fadJ (I598_0459, A0A168EI03)
  a (3S)-3-hydroxyacyl-CoA + NAD(+) = a 3-oxoacyl-CoA + NADH + H(+) [RHEA:22432]
